A KEGG organism pathway
Organism: Rhizobium johnstonii (Prokaryotes > Bacteria > Alphaproteobacteria > Rhizobium)
Genes are placed on KEGG's reference pathway by orthology. The organism may not use every step.

[Reaction sequence 1]
1. L-Glutamate => L-Glutamyl 5-phosphate. ATP + L-Glutamate <=> ADP + L-Glutamyl 5-phosphate (R00239, EC 2.7.2.11). Catalysed by glutamate 5-kinase: proB (RL4682).
2. L-Glutamyl 5-phosphate => L-Glutamate 5-semialdehyde. L-Glutamate 5-semialdehyde + Orthophosphate + NADP+ <=> L-Glutamyl 5-phosphate + NADPH + H+ (R03313, EC 1.2.1.41). Catalysed by glutamate-5-semialdehyde dehydrogenase: proA (RL4683).
3. L-Glutamate 5-semialdehyde <=> (S)-1-Pyrroline-5-carboxylate. L-Glutamate 5-semialdehyde <=> (S)-1-Pyrroline-5-carboxylate + H2O (R03314). Non-enzymatic.
4. (S)-1-Pyrroline-5-carboxylate <=> L-Proline. L-Proline + NADP+ <=> (S)-1-Pyrroline-5-carboxylate + NADPH + H+ (R01251, EC 1.5.1.2). Catalysed by pyrroline-5-carboxylate reductase: proC1 (RL3460), proC2 (pRL120421).

[Reaction sequence 2]
1. L-Arginine => L-Ornithine. L-Arginine + H2O <=> L-Ornithine + Urea (R00551, EC 3.5.3.1). Catalysed by arginase: arcA (RL4384).
2. L-Ornithine => Putrescine. L-Ornithine <=> Putrescine + CO2 (R00670, EC 4.1.1.17). Catalysed by ornithine decarboxylase: RL4156.

[Reaction sequence 3]
1. L-Proline => (S)-1-Pyrroline-5-carboxylate. L-Proline + Quinone <=> (S)-1-Pyrroline-5-carboxylate + Hydroquinone (R01253, EC 1.5.5.2). Catalysed by RHH-type transcriptional regulator, proline utilization regulon repressor / proline dehydrogenase / delta 1-pyrroline-5-carboxylate dehydrogenase: putA (pRL120554).
2. (S)-1-Pyrroline-5-carboxylate <=> L-Glutamate 5-semialdehyde. L-Glutamate 5-semialdehyde <=> (S)-1-Pyrroline-5-carboxylate + H2O (R03314). Non-enzymatic.
3. L-Glutamate 5-semialdehyde => L-Glutamate. L-Glutamate 5-semialdehyde + NADP+ + H2O <=> L-Glutamate + NADPH + H+ (R13148, EC 1.2.1.88). Catalysed by RHH-type transcriptional regulator, proline utilization regulon repressor / proline dehydrogenase / delta 1-pyrroline-5-carboxylate dehydrogenase: putA.

[Reaction sequence 4]
1. L-Ornithine <=> L-Glutamate 5-semialdehyde. L-Ornithine + 2-Oxoglutarate <=> L-Glutamate 5-semialdehyde + L-Glutamate (R00667, EC 2.6.1.13). Catalysed by ornithine--oxo-acid transaminase: gabT3 (RL4385).
2. L-Glutamate 5-semialdehyde <=> (S)-1-Pyrroline-5-carboxylate. L-Glutamate 5-semialdehyde <=> (S)-1-Pyrroline-5-carboxylate + H2O (R03314). Non-enzymatic.
3. (S)-1-Pyrroline-5-carboxylate <=> L-Proline. L-Proline + NAD+ <=> (S)-1-Pyrroline-5-carboxylate + NADH + H+ (R01248, EC 1.5.1.2). Catalysed by pyrroline-5-carboxylate reductase: proC1, proC2. Alternatively: Reaction R01251 (proC1, proC2), as in step 4 of reaction sequence 1.
4. L-Proline => (S)-1-Pyrroline-5-carboxylate. Reaction R01253 (putA), as in step 1 of reaction sequence 3.

[Reaction sequence 5 (genes listed for only part of it)]
1. Putrescine => gamma-L-Glutamylputrescine. Reaction R07414. No gene is listed for this step.
2. gamma-L-Glutamylputrescine => gamma-Glutamyl-gamma-aminobutyraldehyde. gamma-L-Glutamylputrescine + H2O + Oxygen <=> gamma-Glutamyl-gamma-aminobutyraldehyde + Ammonia + Hydrogen peroxide (R07415, EC 1.4.3.-). Catalysed by gamma-glutamylputrescine oxidase: ordL (RL0754).
3. gamma-Glutamyl-gamma-aminobutyraldehyde => 4-(L-gamma-Glutamylamino)butanoate. gamma-Glutamyl-gamma-aminobutyraldehyde + NAD+ + H2O <=> 4-(L-gamma-Glutamylamino)butanoate + NADH + H+ (R07417, EC 1.2.1.99). Catalysed by 4-(gamma-glutamylamino)butanal dehydrogenase: pRL120529. Alternatively: gamma-Glutamyl-gamma-aminobutyraldehyde + NADP+ + H2O <=> 4-(L-gamma-Glutamylamino)butanoate + NADPH + H+ (R07418, EC 1.2.1.99). Catalysed by 4-(gamma-glutamylamino)butanal dehydrogenase: pRL120529.
4. 4-(L-gamma-Glutamylamino)butanoate => 4-Aminobutanoate. Reaction R07419. No gene is listed for this step.

[Reaction sequence 6 (genes listed for only part of it)]
1. Putrescine => N-Acetylputrescine. Reaction R01156. No gene is listed for this step.
2. N-Acetylputrescine => N4-Acetylaminobutanal. N-Acetylputrescine + H2O + Oxygen <=> N4-Acetylaminobutanal + Ammonia + Hydrogen peroxide (R04025, EC 1.4.3.4). Catalysed by monoamine oxidase: pRL120187, pRL110538.
3. N4-Acetylaminobutanal => 4-Acetamidobutanoate. N4-Acetylaminobutanal + NAD+ + H2O <=> 4-Acetamidobutanoate + NADH + H+ (R05050, EC 1.2.1.3). Catalysed by aldehyde dehydrogenase (NAD+): RL2745, pRL120630, pRL110154.
4. 4-Acetamidobutanoate => 4-Aminobutanoate. Reaction R01987. No gene is listed for this step.

[Further reactions]
* Agmatine => Putrescine. Agmatine + H2O <=> Putrescine + Urea (R01157, EC 3.5.3.11). Catalysed by agmatinase: speB1 (RL1669), speB2 (RL4455), agmaT (pRL100366), RL2427.
* 4-Guanidinobutanamide => 4-Guanidinobutanoate. 4-Guanidinobutanamide + H2O <=> 4-Guanidinobutanoate + Ammonia (R03180, EC 3.5.1.4). Catalysed by amidase: pRL90204.
* 4-Aminobutyraldehyde => 4-Aminobutanoate. 4-Aminobutyraldehyde + NADP+ + H2O <=> 4-Aminobutanoate + NADPH + H+ (R01986, EC 1.2.1.3). Catalysed by aldehyde dehydrogenase (NAD+): RL2745, pRL120630, pRL110154.
* 4-Aminobutyraldehyde => 4-Aminobutanoate. 4-Aminobutyraldehyde + NAD+ + H2O <=> 4-Aminobutanoate + NADH + H+ (R02549, EC 1.2.1.19, 1.2.1.3). Catalysed by aldehyde dehydrogenase (NAD+): RL2745, pRL120630, pRL110154; aminobutyraldehyde dehydrogenase: RL4194.
* Putrescine => 4-Aminobutyraldehyde. Putrescine + Pyruvate <=> 4-Aminobutyraldehyde + L-Alanine (R08714, EC 2.6.1.113). Catalysed by putrescine---pyruvate transaminase: RL1467.
* Creatinine <=> Creatine. Creatinine + H2O <=> Creatine (R01884, EC 3.5.2.10). Catalysed by creatinine amidohydrolase: RL4147, pRL120303.
* Creatinine => N-Methylhydantoin. Creatinine + H2O <=> N-Methylhydantoin + Ammonia (R02922, EC 3.5.4.21). Catalysed by cytosine/creatinine deaminase: codA (pRL90208), pRL110609, pRL120308.
* N-Methylhydantoin <=> N-Carbamoylsarcosine. ATP + N-Methylhydantoin + 2 H2O <=> ADP + Orthophosphate + N-Carbamoylsarcosine (R03187, EC 3.5.2.14). Catalysed by N-methylhydantoinase A: hyuA2 (pRL120411); N-methylhydantoinase B: hyuB (pRL120412).
* L-Glutamate 5-semialdehyde => L-Glutamate. L-Glutamate 5-semialdehyde + NAD+ + H2O <=> L-Glutamate + NADH + H+ (R00245, EC 1.2.1.88). Catalysed by RHH-type transcriptional regulator, proline utilization regulon repressor / proline dehydrogenase / delta 1-pyrroline-5-carboxylate dehydrogenase: putA.
* (S)-1-Pyrroline-5-carboxylate => L-Glutamate. (S)-1-Pyrroline-5-carboxylate + NAD+ + 2 H2O <=> L-Glutamate + NADH + H+ (R00707, EC 1.2.1.88). Catalysed by RHH-type transcriptional regulator, proline utilization regulon repressor / proline dehydrogenase / delta 1-pyrroline-5-carboxylate dehydrogenase: putA.
* L-1-Pyrroline-3-hydroxy-5-carboxylate => Hydroxyproline. Hydroxyproline + NAD+ <=> L-1-Pyrroline-3-hydroxy-5-carboxylate + NADH + H+ (R03291, EC 1.5.1.2). Catalysed by pyrroline-5-carboxylate reductase: proC1, proC2.
* L-1-Pyrroline-3-hydroxy-5-carboxylate => Hydroxyproline. Hydroxyproline + NADP+ <=> L-1-Pyrroline-3-hydroxy-5-carboxylate + NADPH + H+ (R03293, EC 1.5.1.2). Catalysed by pyrroline-5-carboxylate reductase: proC1, proC2.
* L-4-Hydroxyglutamate semialdehyde => L-erythro-4-Hydroxyglutamate. L-erythro-4-Hydroxyglutamate + NADH + H+ <=> L-4-Hydroxyglutamate semialdehyde + NAD+ + H2O (R05051, EC 1.2.1.88). Catalysed by RHH-type transcriptional regulator, proline utilization regulon repressor / proline dehydrogenase / delta 1-pyrroline-5-carboxylate dehydrogenase: putA.
* L-erythro-4-Hydroxyglutamate => (4R)-4-Hydroxy-2-oxoglutarate. L-erythro-4-Hydroxyglutamate + 2-Oxoglutarate <=> (4R)-4-Hydroxy-2-oxoglutarate + L-Glutamate (R05052, EC 2.6.1.1). Catalysed by aspartate aminotransferase: aatA (RL3443), aatA2 (pRL100431), aatA3 (pRL120409).
* L-erythro-4-Hydroxyglutamate => (4R)-4-Hydroxy-2-oxoglutarate. D-Aspartate + (4R)-4-Hydroxy-2-oxoglutarate <=> Oxaloacetate + L-erythro-4-Hydroxyglutamate (R05053, EC 2.6.1.21). Catalysed by D-alanine transaminase: RL2283.
* L-1-Pyrroline-3-hydroxy-5-carboxylate => L-erythro-4-Hydroxyglutamate. L-1-Pyrroline-3-hydroxy-5-carboxylate + NAD+ + 2 H2O <=> L-erythro-4-Hydroxyglutamate + NADH + H+ (R04444, EC 1.2.1.88). Catalysed by RHH-type transcriptional regulator, proline utilization regulon repressor / proline dehydrogenase / delta 1-pyrroline-5-carboxylate dehydrogenase: putA.
* L-1-Pyrroline-3-hydroxy-5-carboxylate => L-erythro-4-Hydroxyglutamate. L-1-Pyrroline-3-hydroxy-5-carboxylate + NADP+ + 2 H2O <=> L-erythro-4-Hydroxyglutamate + NADPH + H+ (R04445, EC 1.2.1.88). Catalysed by RHH-type transcriptional regulator, proline utilization regulon repressor / proline dehydrogenase / delta 1-pyrroline-5-carboxylate dehydrogenase: putA.
* L-Ornithine <=> L-Proline. L-Ornithine <=> L-Proline + Ammonia (R00671, EC 4.3.1.12). Catalysed by ornithine cyclodeaminase: arcB1 (RL3095).
* Peptide => L-Proline. Peptide + H2O <=> L-Proline + Peptide (R00135, EC 3.4.11.5). Catalysed by proline iminopeptidase: pip1 (RL1539), pip2 (RL2538), pip4 (pRL90181).
* cis-3-Hydroxy-L-proline => 1-Pyrroline-2-carboxylate. cis-3-Hydroxy-L-proline <=> 1-Pyrroline-2-carboxylate + H2O (R11625, EC 4.2.1.171). Catalysed by cis-L-3-hydroxyproline dehydratase: pRL120183.

Name of this pathway: Arginine and proline metabolism - Rhizobium johnstonii
KEGG pathway rle00330
Class: Metabolism > Amino acid metabolism

[Modules complete in this genome]
* Polyamine biosynthesis, arginine => ornithine => putrescine (M00134)
* Proline biosynthesis, glutamate => proline (M00015)
* Proline degradation, proline => glutamate (M00970)
